Vitamin B6 metabolism in Collinsella vaginalis
Subsystem of 1870987.3 (emmamglass/ProbioticsAndWomensHealth), a genome-scale metabolic model of Collinsella vaginalis. It holds 7 reactions and 4 genes.
The model file names no subsystems; reactions are grouped by the subsystem or pathway that their identifiers have in BiGG, VMH, KEGG or MetaCyc, so a group may be only a fragment of its pathway.
Identifiers like caer:CSV91_04120 are KEGG genes, often of other species, which seem to stand in for this genome's matching genes.

- 4-(Phosphonooxy)-threonine + 2-Oxoglutarate <=> 2-Oxo-3-hydroxy-4-phosphobutanoate + L-Glutamate in the cytosol. O-Phospho-4-hydroxy-L-threonine:2-oxoglutarate aminotransferase (EC 2.6.1.52), encoded by caer:CSV91_04120.
- NAD + 4-(Phosphonooxy)-threonine <=> 2-Amino-3-oxo-4-phosphonooxybutyrate + NADH + H+ in the cytosol. NAD-dependent threonine 4-phosphate dehydrogenase (EC 1.1.1.262), encoded by rhj:HZY79_12550.
- H+ + 2-Amino-3-oxo-4-phosphonooxybutyrate => 3-Amino-2-oxopropyl phosphate + CO2 in the cytosol. rxn05116, encoded by rhj:HZY79_12550.
- Pyridoxal + ATP <=> Pyridoxal phosphate + ADP + H+ in the cytosol. Rxnbwi-11.D (EC 2.7.1.35), encoded by cgo:Corgl_1770.
- Pyridoxol + ATP <=> Pyridoxine phosphate + ADP + H+ in the cytosol. 2.7.1.35 (Plastidal) (EC 2.7.1.-), encoded by cgo:Corgl_1770.
- PM + ATP <=> Pyridoxamine phosphate + ADP + H+ in the cytosol. 2.7.1.35 (Plastidal), encoded by cgo:Corgl_1770.
- H2O + 4-(Phosphonooxy)-threonine => 4-Hydroxy-L-threonine + Phosphate in the cytosol. O-Phospho-4-hydroxy-L-threonine phospho-lyase (adding water) (EC 4.2.3.1), encoded by caer:CSV91_05980.

Genes: caer:CSV91_04120, rhj:HZY79_12550, cgo:Corgl_1770, caer:CSV91_05980